# Glycine, serine and threonine metabolism - Thiocapsa sp. M50B4
KEGG pathway thim00260
Organism: Thiocapsa sp. M50B4 (Prokaryotes > Bacteria > other Gammaproteobacteria > Thiocapsa)
The steps and any description are KEGG's general ones. This genome's genes are matched to them by orthology.
Class: Metabolism > Amino acid metabolism

[Serine biosynthesis, glycerate-3P => serine (module M00020, complete in this genome)]
1. 3-Phospho-D-glycerate <=> 3-Phosphonooxypyruvate. 3-Phospho-D-glycerate + NAD+ <=> 3-Phosphonooxypyruvate + NADH + H+ (R01513, EC 1.1.1.95). Catalysed by D-3-phosphoglycerate dehydrogenase / 2-oxoglutarate reductase: KFB96_09640.
2. 3-Phosphonooxypyruvate <=> O-Phospho-L-serine. O-Phospho-L-serine + 2-Oxoglutarate <=> 3-Phosphonooxypyruvate + L-Glutamate (R04173, EC 2.6.1.52). Catalysed by phosphoserine aminotransferase: serC (KFB96_09645).
3. O-Phospho-L-serine => L-Serine. O-Phospho-L-serine + H2O <=> L-Serine + Orthophosphate (R00582, EC 3.1.3.3). Catalysed by phosphoserine phosphatase: serB (KFB96_12100).

[Threonine biosynthesis, aspartate => homoserine => threonine (module M00018, partly present)]
1. L-Aspartate => 4-Phospho-L-aspartate. ATP + L-Aspartate <=> ADP + 4-Phospho-L-aspartate (R00480, EC 2.7.2.4). Catalysed by aspartate kinase: KFB96_04085.
2. 4-Phospho-L-aspartate => L-Aspartate 4-semialdehyde. L-Aspartate 4-semialdehyde + Orthophosphate + NADP+ <=> 4-Phospho-L-aspartate + NADPH + H+ (R02291, EC 1.2.1.11). Catalysed by aspartate-semialdehyde dehydrogenase: asd (KFB96_00340).
3. L-Aspartate 4-semialdehyde <=> L-Homoserine. L-Homoserine + NAD+ <=> L-Aspartate 4-semialdehyde + NADH + H+ (R01773, EC 1.1.1.3). Catalysed by homoserine dehydrogenase: KFB96_02105. Alternatively: L-Homoserine + NADP+ <=> L-Aspartate 4-semialdehyde + NADPH + H+ (R01775, EC 1.1.1.3). Catalysed by homoserine dehydrogenase: KFB96_02105.
4. L-Homoserine => O-Phospho-L-homoserine. Reaction R01771. No gene is listed for this step.
5. O-Phospho-L-homoserine => L-Threonine. O-Phospho-L-homoserine + H2O <=> L-Threonine + Orthophosphate (R01466, EC 4.2.3.1). Catalysed by threonine synthase: KFB96_11975.

[Further reactions]
* Glycine <=> L-Serine. 5,10-Methylenetetrahydrofolate + Glycine + H2O <=> Tetrahydrofolate + L-Serine (R00945, EC 2.1.2.1). Catalysed by glycine hydroxymethyltransferase: KFB96_01820.
* L-Serine => Pyruvate. L-Serine <=> Pyruvate + Ammonia (R00220, EC 4.3.1.19). Catalysed by threonine dehydratase: ilvA (KFB96_15615).
* Glycine + Lipoylprotein <=> [Protein]-S8-aminomethyldihydrolipoyllysine + CO2 (R03425, EC 1.4.4.2). Catalysed by glycine cleavage system P protein (glycine dehydrogenase) subunit 1: gcvPA (KFB96_19705).
* Dihydrolipoylprotein => Lipoylprotein. Dihydrolipoylprotein + NAD+ <=> Lipoylprotein + NADH + H+ (R03815, EC 1.8.1.4). Catalysed by dihydrolipoyl dehydrogenase: lpdA (KFB96_00925).
* Sarcosine => Betaine. 2 S-Adenosyl-L-methionine + Sarcosine <=> 2 S-Adenosyl-L-homocysteine + Betaine (R10061, EC 2.1.1.157). Catalysed by sarcosine/dimethylglycine N-methyltransferase: KFB96_17235.
* Glycine => N,N-Dimethylglycine. 2 S-Adenosyl-L-methionine + Glycine <=> 2 S-Adenosyl-L-homocysteine + N,N-Dimethylglycine (R10060, EC 2.1.1.156). Catalysed by glycine/sarcosine N-methyltransferase: KFB96_17230.
* L-Threonine => 2-Oxobutanoate. L-Threonine <=> 2-Oxobutanoate + Ammonia (R00996, EC 4.3.1.19). Catalysed by threonine dehydratase: ilvA.
* L-Serine => Phosphatidylserine. CDP-diacylglycerol + L-Serine <=> CMP + Phosphatidylserine (R01800, EC 2.7.8.8). Catalysed by CDP-diacylglycerol---serine O-phosphatidyltransferase: pssA (KFB96_13875).
* L-Serine => L-Tryptophan. L-Serine + Indoleglycerol phosphate <=> L-Tryptophan + D-Glyceraldehyde 3-phosphate + H2O (R02722, EC 4.2.1.20). Catalysed by tryptophan synthase alpha chain: trpA (KFB96_00365); tryptophan synthase beta chain: trpB (KFB96_00360); tryptophan synthase beta chain: KFB96_21070.
* 2-Phospho-D-glycerate <=> 3-Phospho-D-glycerate (R01518, EC 5.4.2.11, 5.4.2.12). Catalysed by 2,3-bisphosphoglycerate-independent phosphoglycerate mutase: gpmI (KFB96_10590); 2,3-bisphosphoglycerate-dependent phosphoglycerate mutase: KFB96_15255.

[Other genes on the map]
* gcvH (KFB96_19710): glycine cleavage system protein GcvH [K02437]

[Modules complete in this genome]
* Serine biosynthesis, glycerate-3P => serine (M00020)
